Formation of the Early Elongation Complex

Organism: Drosophila melanogaster
Source: Reactome R-DME-113418; GO: transcription elongation by RNA polymerase II (GO:0006368)

Inferred computationally, by protein orthology, from the curated human pathway; names of forms and residue numbers follow that pathway's proteins.

References, PMID: 11940650, 10916156

Part of: RNA Polymerase II Transcription Elongation

Steps in order:

Reaction 1: Hypophosphorylation of RNA Pol II CTD by FCP1P protein
Reaction: TFIIH + capped pre-mRNA:CBC:RNA Pol II (phosphorylated) complex + Fcp1 → TFIIH + RNA Pol II (hypophosphorylated):capped pre-mRNA complex
Location: nucleoplasm
Enzyme or catalyst: Fcp1, phosphoprotein phosphatase activity (EC 3.1.3.55)
Where:
  TFIIH = complex of ERCC3 (hay), Ssl1, Tfb1, Xpd, CAK, Tfb4, mrn, Tfb5
  CAK = complex of CDK7, CycH, Mat1
  capped pre-mRNA:CBC:RNA Pol II (phosphorylated) complex = complex of RNA Polymerase II (phosphorylated):TFIIF:capped pre-mRNA, Cap Binding Complex (CBC)
  RNA Polymerase II (phosphorylated):TFIIF:capped pre-mRNA = complex of capped pre-mRNA, RNA polymerase II (phosphorylated):TFIIF complex
  RNA polymerase II (phosphorylated):TFIIF complex = complex of RNA Polymerase II holoenzyme complex (phosphorylated), TFIIF
  RNA Polymerase II holoenzyme complex (phosphorylated) = complex of p-S5(CTD)-POLR2A (Polr2A), POLR2G, POLR2J, POLR2B, POLR2K, POLR2E, POLR2I, POLR2L, POLR2H, POLR2C, POLR2F, POLR2D
  p-S5(CTD)-POLR2A (Polr2A): with O-phospho-L-serine at 1843, O-phospho-L-serine at 1850, O-phospho-L-serine at 1857, O-phospho-L-serine at 1864, O-phospho-L-serine at 1871, O-phospho-L-serine at 1878, O-phospho-L-serine at 1892, O-phospho-L-serine at 1899, O-phospho-L-serine at 1906, O-phospho-L-serine at 1913, O-phospho-L-serine at 1920, O-phospho-L-serine at 1927, O-phospho-L-serine at 1934
  TFIIF = complex of TfIIFalpha, TfIIFbeta
  Cap Binding Complex (CBC) = complex of Cbp80, NCBP2 (Cbp20)
  RNA Pol II (hypophosphorylated):capped pre-mRNA complex = complex of capped pre-mRNA, RNA Polymerase II holoenzyme complex (hypophosphorylated):TFIIF complex, Fcp1, Cap Binding Complex (CBC)
  RNA Polymerase II holoenzyme complex (hypophosphorylated):TFIIF complex = complex of p-S5(CTD)-POLR2A (Polr2A), POLR2J, POLR2B, POLR2E, POLR2I, POLR2H, POLR2F, POLR2C, POLR2G, POLR2K, POLR2L, TFIIF, POLR2D
References, PMID: 12370301, 9765293
Follows, from another pathway: Recognition and binding of the mRNA cap by the cap-binding complex (in mRNA Capping)
Leads to: step 2

Reaction 2: DSIF complex binds to RNA Pol II (hypophosphorylated)
Reaction: DSIF complex + RNA Pol II (hypophosphorylated):capped pre-mRNA complex → RNA Pol II (hypophosphorylated) complex bound to DSIF protein
Location: nucleoplasm
Where:
  DSIF complex = complex of spt4, phospho-Spt5
  phospho-Spt5: with phosphorylated residue
  RNA Pol II (hypophosphorylated) complex bound to DSIF protein = complex of DSIF complex, RNA Pol II (hypophosphorylated):capped pre-mRNA complex
References, PMID: 12653964, 9450929
Follows, from another pathway: Formation of DSIF complex (in RNA Polymerase II Pre-transcription Events)
Leads to: step 3

Reaction 3: Formation of DSIF:NELF:early elongation complex
Reaction: NTP + NELF complex + RNA Pol II (hypophosphorylated) complex bound to DSIF protein → NTP + DSIF:NELF:early elongation complex
Location: nucleoplasm
Where:
  NTP = nucleoside 5'-triphoshate(4-)
  NELF complex = complex of Nelf-A, Nelf-E, NELF-B, TH1
  DSIF:NELF:early elongation complex = complex of NELF complex, RNA Pol II (hypophosphorylated) complex bound to DSIF protein
References, PMID: 11940650
Follows, from another pathway: Formation of NELF complex (in RNA Polymerase II Pre-transcription Events)
Leads on, in another pathway, to: Abortive termination of early transcription elongation by DSIF:NELF (in RNA Polymerase II Pre-transcription Events)

Participating genes (33): Cbp20, Cbp80, Cdk7, CycH, Fcp1, Mat1, NELF-B, Nelf-A, Nelf-E, Polr2A, Polr2B, Polr2C, Polr2D, Polr2E, Polr2F, Polr2G, Polr2H, Polr2I, Polr2J, Polr2K, Polr2L, Spt5, Ssl1, TH1, TfIIFalpha, TfIIFbeta, Tfb1, Tfb4, Tfb5, Xpd, hay, mrn, spt4